# Protein homeostasis > ubiquitin-proteasome system > ubiquitin-fold protein conjugation > ubiquitin conjugation (ubiquitylation) > ubiquitin-ligase E3 activities > RING-domain E3 ligase activities > E3 ubiquitin ligase (SINA)

Organism: Oropetium thomaeum
Source: MapMan bin assignment (PLAZA 5.0)

Genes assigned to this bin (10):
Ot_Chr7_g10310, Ot_Chr1_gn31176, Ot_Chr3_g17771, Ot_Chr2_g11016, Ot_Chr4_gn34980, Ot_Chr5_gn36401, Ot_Chr10_g26558, Ot_Chr2_gn32765, Ot_Chr3_g06987, Ot_Chr1_g14256

Identifier: 19.2.2.1.4.3.5
Parent bin: Protein homeostasis > ubiquitin-proteasome system > ubiquitin-fold protein conjugation > ubiquitin conjugation (ubiquitylation) > ubiquitin-ligase E3 activities > RING-domain E3 ligase activities
